Peptidoglycan biosynthesis - Sphaerotilus microaerophilus
KEGG pathway smio00550
Organism: Sphaerotilus microaerophilus (Prokaryotes > Bacteria > Betaproteobacteria > Sphaerotilus)
The steps and any description are KEGG's general ones. This genome's genes are matched to them by orthology.
Class: Metabolism > Glycan biosynthesis and metabolism

[Reactions]
- UDP-N-acetyl-alpha-D-glucosamine => UDP-N-acetyl-3-(1-carboxyvinyl)-D-glucosamine. Phosphoenolpyruvate + UDP-N-acetyl-alpha-D-glucosamine <=> UDP-N-acetyl-3-(1-carboxyvinyl)-D-glucosamine + Orthophosphate (R00660, EC 2.5.1.7). Catalysed by UDP-N-acetylglucosamine 1-carboxyvinyltransferase: murA (CATMQ487_39540).
- UDP-N-acetyl-3-(1-carboxyvinyl)-D-glucosamine => UDP-N-acetylmuramate. UDP-N-acetylmuramate + NAD+ <=> UDP-N-acetyl-3-(1-carboxyvinyl)-D-glucosamine + NADH + H+ (R03191, EC 1.3.1.98). Catalysed by UDP-N-acetylmuramate dehydrogenase: murB (CATMQ487_43630).
- UDP-N-acetylmuramate => UDP-N-acetylmuramoyl-L-alanine. ATP + UDP-N-acetylmuramate + L-Alanine <=> ADP + Orthophosphate + UDP-N-acetylmuramoyl-L-alanine (R03193, EC 6.3.2.8). Catalysed by UDP-N-acetylmuramate--alanine ligase: murC (CATMQ487_12000).
- UDP-N-acetylmuramoyl-L-alanine => UDP-N-acetylmuramoyl-L-alanyl-D-glutamate. ATP + UDP-N-acetylmuramoyl-L-alanine + D-Glutamate <=> ADP + Orthophosphate + UDP-N-acetylmuramoyl-L-alanyl-D-glutamate (R02783, EC 6.3.2.9). Catalysed by UDP-N-acetylmuramoylalanine--D-glutamate ligase: murD (CATMQ487_11970).
- UDPMurNAc(oyl-L-Ala-D-gamma-Glu-L-Lys-D-Ala-D-Ala) + di-trans,poly-cis-Undecaprenyl phosphate => MurAc(oyl-L-Ala-D-gamma-Glu-L-Lys-D-Ala-D-Ala)-diphospho-undecaprenol. UDPMurNAc(oyl-L-Ala-D-gamma-Glu-L-Lys-D-Ala-D-Ala) + di-trans,poly-cis-Undecaprenyl phosphate <=> UMP + MurAc(oyl-L-Ala-D-gamma-Glu-L-Lys-D-Ala-D-Ala)-diphospho-undecaprenol (R05629, EC 2.7.8.13). Catalysed by phospho-N-acetylmuramoyl-pentapeptide-transferase: mraY (CATMQ487_11960).
- MurAc(oyl-L-Ala-D-gamma-Glu-L-Lys-D-Ala-D-Ala)-diphospho-undecaprenol => Undecaprenyl-diphospho-N-acetylmuramoyl-(N-acetylglucosamine)-L-alanyl-gamma-D-glutamyl-L-lysyl-D-alanyl-D-alanine. MurAc(oyl-L-Ala-D-gamma-Glu-L-Lys-D-Ala-D-Ala)-diphospho-undecaprenol + UDP-N-acetyl-alpha-D-glucosamine <=> Undecaprenyl-diphospho-N-acetylmuramoyl-(N-acetylglucosamine)-L-alanyl-gamma-D-glutamyl-L-lysyl-D-alanyl-D-alanine + UDP (R05662, EC 2.4.1.227). Catalysed by UDP-N-acetylglucosamine--N-acetylmuramyl-(pentapeptide) pyrophosphoryl-undecaprenol N-acetylglucosamine transferase: murG (CATMQ487_11990).
- UDP-N-acetylmuramoyl-L-alanyl-D-glutamate => UDP-N-acetylmuramoyl-L-alanyl-gamma-D-glutamyl-meso-2,6-diaminopimelate. ATP + UDP-N-acetylmuramoyl-L-alanyl-D-glutamate + meso-2,6-Diaminoheptanedioate <=> ADP + Orthophosphate + UDP-N-acetylmuramoyl-L-alanyl-gamma-D-glutamyl-meso-2,6-diaminopimelate (R02788, EC 6.3.2.13). Catalysed by MurE/MurF fusion protein: murE (CATMQ487_11950).
- UDP-N-acetylmuramoyl-L-alanyl-gamma-D-glutamyl-meso-2,6-diaminopimelate + D-Alanyl-D-alanine => UDP-N-acetylmuramoyl-L-alanyl-D-glutamyl-6-carboxy-L-lysyl-D-alanyl-D-alanine. ATP + UDP-N-acetylmuramoyl-L-alanyl-gamma-D-glutamyl-meso-2,6-diaminopimelate + D-Alanyl-D-alanine <=> ADP + Orthophosphate + UDP-N-acetylmuramoyl-L-alanyl-D-glutamyl-6-carboxy-L-lysyl-D-alanyl-D-alanine (R04617, EC 6.3.2.10). Catalysed by MurE/MurF fusion protein: murE.
- UDP-N-acetylmuramoyl-L-alanyl-D-glutamyl-6-carboxy-L-lysyl-D-alanyl-D-alanine + di-trans,poly-cis-Undecaprenyl phosphate => Undecaprenyl-diphospho-N-acetylmuramoyl-L-alanyl-D-glutamyl-meso-2,6-diaminopimeloyl-D-alanyl-D-alanine. UDP-N-acetylmuramoyl-L-alanyl-D-glutamyl-6-carboxy-L-lysyl-D-alanyl-D-alanine + di-trans,poly-cis-Undecaprenyl phosphate <=> UMP + Undecaprenyl-diphospho-N-acetylmuramoyl-L-alanyl-D-glutamyl-meso-2,6-diaminopimeloyl-D-alanyl-D-alanine (R05630, EC 2.7.8.13). Catalysed by phospho-N-acetylmuramoyl-pentapeptide-transferase: mraY.
- Undecaprenyl-diphospho-N-acetylmuramoyl-L-alanyl-D-glutamyl-meso-2,6-diaminopimeloyl-D-alanyl-D-alanine => Undecaprenyl-diphospho-N-acetylmuramoyl-(N-acetylglucosamine)-L-alanyl-D-glutamyl-meso-2,6-diaminopimeloyl-D-alanyl-D-alanine. Undecaprenyl-diphospho-N-acetylmuramoyl-L-alanyl-D-glutamyl-meso-2,6-diaminopimeloyl-D-alanyl-D-alanine + UDP-N-acetyl-alpha-D-glucosamine <=> Undecaprenyl-diphospho-N-acetylmuramoyl-(N-acetylglucosamine)-L-alanyl-D-glutamyl-meso-2,6-diaminopimeloyl-D-alanyl-D-alanine + UDP (R05032, EC 2.4.1.227). Catalysed by UDP-N-acetylglucosamine--N-acetylmuramyl-(pentapeptide) pyrophosphoryl-undecaprenol N-acetylglucosamine transferase: murG.
- UDP-N-acetyl-3-(1-carboxyvinyl)-D-glucosamine => UDP-N-acetylmuramate. UDP-N-acetylmuramate + NADP+ <=> UDP-N-acetyl-3-(1-carboxyvinyl)-D-glucosamine + NADPH + H+ (R03192, EC 1.3.1.98). Catalysed by UDP-N-acetylmuramate dehydrogenase: murB.
- D-Alanine <=> D-Alanyl-D-alanine. ATP + 2 D-Alanine <=> ADP + Orthophosphate + D-Alanyl-D-alanine (R01150, EC 6.3.2.4). Catalysed by D-alanine-D-alanine ligase: ddl (CATMQ487_12010).
- trans,trans-Farnesyl diphosphate => di-trans,poly-cis-Undecaprenyl diphosphate. trans,trans-Farnesyl diphosphate + 8 Isopentenyl diphosphate <=> di-trans,poly-cis-Undecaprenyl diphosphate + 8 Diphosphate (R06447, EC 2.5.1.31). Catalysed by undecaprenyl diphosphate synthase: uppS (CATMQ487_36710).
- di-trans,poly-cis-Undecaprenyl diphosphate => di-trans,poly-cis-Undecaprenyl phosphate. di-trans,poly-cis-Undecaprenyl diphosphate + H2O <=> di-trans,poly-cis-Undecaprenyl phosphate + Orthophosphate (R05627, EC 3.6.1.27). Catalysed by undecaprenyl-diphosphatase: uppP2 (CATMQ487_27160).

[Other genes on the map]
- mtgA (CATMQ487_52000): (GenBank) monofunctional biosynthetic peptidoglycan transglycosylase [K03814; EC 2.4.99.28]
- CATMQ487_13730: penicillin-binding protein 1A [K05366; EC 2.4.99.28, 3.4.16.4]
- mrcA (CATMQ487_25760): (GenBank) penicillin-binding protein 1A [K05366; EC 2.4.99.28, 3.4.16.4]
- CATMQ487_06220: penicillin-binding protein [K05367; EC 2.4.99.28]
- ftsW (CATMQ487_11980): (GenBank) putative lipid II flippase FtsW [K03588; EC 2.4.99.28]
- mrdB (CATMQ487_11740): (GenBank) rod shape-determining protein RodA [K05837; EC 2.4.99.28]
- mrdA (CATMQ487_11750): (GenBank) penicillin-binding protein [K05515; EC 3.4.16.4]
- ftsI (CATMQ487_11940): (GenBank) peptidoglycan synthetase FtsI [K03587; EC 3.4.16.4]
- CATMQ487_03110: peptidase [K07258; EC 3.4.16.4]
- dacB_1 (CATMQ487_00580): (GenBank) peptidase [K07259; EC 3.4.16.4, 3.4.21.-]
- dacB_2 (CATMQ487_27180): (GenBank) peptidase [K07259; EC 3.4.16.4, 3.4.21.-]
